A KEGG organism pathway
Organism: Nonomuraea fuscirosea (Prokaryotes > Bacteria > Actinomycetota > Nonomuraea)
Derived from the reference map by orthology, which does not show that the pathway is active here.

[Genes]
* ligA (OIE67_00930): NAD-dependent DNA ligase LigA [K01972; EC 6.5.1.2]
* OIE67_02780: single-stranded DNA-binding protein [K03111]
* dnaE (OIE67_03560): DNA polymerase III subunit alpha [K02337; EC 2.7.7.7]
* dnaE (OIE67_21765): DNA polymerase III subunit alpha [K02337; EC 2.7.7.7]
* dnaE (OIE67_28070): DNA polymerase III subunit alpha [K02337; EC 2.7.7.7]
* OIE67_28965: DEDD exonuclease domain-containing protein [K02342; EC 2.7.7.7]
* OIE67_29860: single-stranded DNA-binding protein [K03111]
* holA (OIE67_35025): DNA polymerase III subunit delta [K02340; EC 2.7.7.7]
* pcrA (OIE67_41650): DNA helicase PcrA [K03657; EC 5.6.2.4]
* OIE67_46395: DNA polymerase III subunit delta' [K02341; EC 2.7.7.7]
* OIE67_47245: DNA polymerase III subunit gamma and tau [K02343; EC 2.7.7.7]
* dnaN (OIE67_47390): DNA polymerase III subunit beta [K02338; EC 2.7.7.7]
* OIE67_47500: single-stranded DNA-binding protein [K03111]
* dnaN (OIE67_47675): DNA polymerase III subunit beta [K02338; EC 2.7.7.7]
* ligA (OIE67_52515): NAD-dependent DNA ligase LigA [K01972; EC 6.5.1.2]
* OIE67_54525: exodeoxyribonuclease VII small subunit [K03602; EC 3.1.11.6]
* xseA (OIE67_54540): exodeoxyribonuclease VII large subunit [K03601; EC 3.1.11.6]
* OIE67_55165: ATP-dependent helicase [K03657; EC 5.6.2.4]
* OIE67_55205: ATP-dependent DNA helicase UvrD2 [K03657; EC 5.6.2.4]

This pathway is Mismatch repair - Nonomuraea fuscirosea.
KEGG pathway nfs03430
Class: Genetic Information Processing > Replication and repair

DNA mismatch repair (MMR) is a highly conserved biological pathway that plays a key role in maintaining genomic stability. MMR corrects DNA mismatches generated during DNA replication, thereby preventing mutations from becoming permanent in dividing cells. MMR also suppresses homologous recombination and was recently shown to play a role in DNA damage signaling. Defects in MMR are associated with genome-wide instability, predisposition to certain types of cancer including HNPCC, resistance to certain chemotherapeutic agents, and abnormalities in meiosis and sterility in mammalian systems. The Escherichia coli MMR pathway has been extensively studied and is well characterized. In E. coli, the mismatch-activated MutS-MutL-ATP complex licenses MutH to incise the nearest unmethylated GATC sequence. UvrD and an exonuclease generate a gap. This gap is filled by pol III and DNA ligase. The GATC sites are then methylated by Dam. Several human MMR proteins have been identified based on their homology to E. coli MMR proteins. These include human homologs of MutS and MutL. Although E. coli MutS and MutL proteins are homodimers, human MutS and MutL homologs are heterodimers. The role of hemimethylated dGATC sites as a signal for strand discrimination is not conserved from E. coli to human. Human MMR is presumed to be nick-directed in vivo, and is thought to discriminate daughter and template strands using a strand-specific nick.
